Carbon fixation in photosynthetic organisms - Thermosipho ferrireducens
KEGG pathway tfe00710
Organism: Thermosipho ferrireducens (Prokaryotes > Bacteria > Thermotogota > Thermosipho)
Derived from the reference map by orthology, which does not show that the pathway is active here.
Class: Metabolism > Energy metabolism

## Reductive pentose phosphate cycle (Calvin cycle) (module M00165, partly present)
Step 1: CO2 + D-Ribulose 1,5-bisphosphate => 3-Phospho-D-glycerate. Reaction R00024. No gene is listed for this step.
Step 2: 3-Phospho-D-glycerate => 3-Phospho-D-glyceroyl phosphate. ATP + 3-Phospho-D-glycerate <=> ADP + 3-Phospho-D-glyceroyl phosphate (R01512, EC 2.7.2.3). Catalysed by phosphoglycerate kinase: JYK00_07005.
Step 3: 3-Phospho-D-glyceroyl phosphate => D-Glyceraldehyde 3-phosphate. D-Glyceraldehyde 3-phosphate + Orthophosphate + NAD+ <=> 3-Phospho-D-glyceroyl phosphate + NADH + H+ (R01061, EC 1.2.1.12). Catalysed by glyceraldehyde 3-phosphate dehydrogenase (phosphorylating): gap (JYK00_07000).
Step 4: D-Glyceraldehyde 3-phosphate => Glycerone phosphate. Reaction R01015. No gene is listed for this step.
Step 5: D-Glyceraldehyde 3-phosphate + Glycerone phosphate => D-Fructose 1,6-bisphosphate. D-Fructose 1,6-bisphosphate <=> Glycerone phosphate + D-Glyceraldehyde 3-phosphate (R01068, EC 4.1.2.13). Catalysed by fructose-bisphosphate aldolase, class II: fba (JYK00_05725).
Step 6: D-Fructose 1,6-bisphosphate => D-Fructose 6-phosphate. D-Fructose 1,6-bisphosphate + H2O <=> D-Fructose 6-phosphate + Orthophosphate (R00762, EC 3.1.3.11). Catalysed by fructose-1,6-bisphosphatase II: glpX (JYK00_01920).
Step 7: D-Fructose 6-phosphate + D-Glyceraldehyde 3-phosphate <=> D-Erythrose 4-phosphate + D-Xylulose 5-phosphate (R01067, EC 2.2.1.1). Catalysed by transketolase: JYK00_07770.
Step 8: D-Erythrose 4-phosphate + Glycerone phosphate => Sedoheptulose 1,7-bisphosphate. Sedoheptulose 1,7-bisphosphate <=> Glycerone phosphate + D-Erythrose 4-phosphate (R01829, EC 4.1.2.13). Catalysed by fructose-bisphosphate aldolase, class II: fba.
Step 9: From the product of step 7: D-Erythrose 4-phosphate + D-Fructose 6-phosphate => Sedoheptulose 7-phosphate + D-Glyceraldehyde 3-phosphate. Sedoheptulose 7-phosphate + D-Glyceraldehyde 3-phosphate <=> D-Erythrose 4-phosphate + D-Fructose 6-phosphate (R08575, EC 2.2.1.2). Catalysed by transaldolase: fsa (JYK00_07990).
Step 10: From the product of step 8: Sedoheptulose 1,7-bisphosphate => Sedoheptulose 7-phosphate. Reaction R01845. No gene is listed for this step.
Step 11: Sedoheptulose 7-phosphate + D-Glyceraldehyde 3-phosphate <=> D-Ribose 5-phosphate + D-Xylulose 5-phosphate (R01641, EC 2.2.1.1). Catalysed by transketolase: JYK00_07770.
Step 12: D-Ribose 5-phosphate <=> D-Ribulose 5-phosphate (R01056, EC 5.3.1.6). Catalysed by ribose 5-phosphate isomerase B: rpiB (JYK00_01395).
Step 13: From the product of step 11: D-Xylulose 5-phosphate => D-Ribulose 5-phosphate. D-Ribulose 5-phosphate <=> D-Xylulose 5-phosphate (R01529, EC 5.1.3.1). Catalysed by ribulose-phosphate 3-epimerase: rpe (JYK00_08415).
Step 14: D-Ribulose 5-phosphate => D-Ribulose 1,5-bisphosphate. Reaction R01523. No gene is listed for this step.

## Further reactions
* Pyruvate => Phosphoenolpyruvate. ATP + Pyruvate + Orthophosphate <=> AMP + Phosphoenolpyruvate + Diphosphate (R00206, EC 2.7.9.1). Catalysed by pyruvate, orthophosphate dikinase: JYK00_06180.
* Oxaloacetate => Phosphoenolpyruvate. ATP + Oxaloacetate <=> ADP + Phosphoenolpyruvate + CO2 (R00341, EC 4.1.1.49). Catalysed by phosphoenolpyruvate carboxykinase (ATP): JYK00_05430.
